TGF-beta signaling pathway - Rhinichthys klamathensis goyatoka (western speckled dace)
KEGG pathway rkg04350
Organism: Rhinichthys klamathensis goyatoka (western speckled dace) (Eukaryotes > Animals > Fishes > Cypriniformes)
Genes are placed on KEGG's reference pathway by orthology. The organism may not use every step.
Class: Environmental Information Processing > Signal transduction

The transforming growth factor-beta (TGF-beta) family members, which include TGF-betas, activins and bone morphogenetic proteins (BMPs), are structurally related secreted cytokines found in species ranging from worms and insects to mammals. A wide spectrum of cellular functions such as proliferation, apoptosis, differentiation and migration are regulated by TGF-beta family members. TGF-beta family member binds to the Type II receptor and recruits Type I, whereby Type II receptor phosphorylates and activates Type I. The Type I receptor, in turn, phosphorylates receptor-activated Smads ( R-Smads: Smad1, Smad2, Smad3, Smad5, and Smad8). Once phosphorylated, R-Smads associate with the co-mediator Smad, Smad4, and the heteromeric complex then translocates into the nucleus. In the nucleus, Smad complexes activate specific genes through cooperative interactions with other DNA-binding and coactivator (or co-repressor) proteins.

## Interactions and regulation (reference wiring, genes placed by orthology)
bmp16 group (bmp16, bmp2a, bmp2b, admp, bmp4, bmp6, 130071356 [BMP2]) activates bmpr1ab group (bmpr1ab, bmpr1aa, bmpr1ba, acvr1l).
bmpr1ab group activates smad1/smad5/smad9 by phosphorylation.
bmpr1ab group binds bmpr2b group (bmpr2b, bmpr2a, acvr2ab, acvr2aa) and the complex of hjv + neo1a/neo1b.
inhbb/130077393 [INHBB] activates bmpr1ab group.
The complex of smad10b group (smad10b, smad4a, smad10a, smad4b) + smad1/smad5/smad9 induces expression of hamp.
Fe3+ activates tfr1b/tfr1a.
tfr1b/tfr1a activates tfr2.
tfr2 binds hjv.
neo1a/neo1b binds hjv.
rgma/rgmd/rgmb binds bmpr1ab group.
smad1/smad5/smad9 activates smad10b group.
grem2a group (grem2a, grem1a, grem1b, grem2b) inhibits bmp2a group (bmp16, bmp2a, bmp2b, admp, bmp4, bmp5, bmp6, bmp7b, bmp7a, bmp8a, gdf5, gdf6b, gdf6a, gdf7, amh, 130071356 [BMP2]).
bmp2a group activates bmpr2b/bmpr2a.
nbl1 inhibits bmp2a group.
chrd inhibits bmp2a group.
bmp2b group (bmp16, bmp2a, bmp2b, admp, bmp4, 130071356 [BMP2]) activates bmpr1ab group.
nog5 group (nog5, nog1, nog2, nog3) inhibits bmp2a group.
bambia/bambib inhibits bmpr1ab group.
The complex of smad10b group + smad1/smad5/smad9 induces expression of id1 group (id1, id2b, id2a, id3, id4, 130071254 [ID4]).
mapk1/mapk3 inhibits smad1/smad5/smad9 and smad2/smad3b/smad3a.
smad2/smad3b/smad3a activates smad10b group.
tmem53/130071268 [TMEM53]/si:dkey-5i3.5 inhibits smad1/smad5/smad9.
lemd3 inhibits smad1/smad5/smad9 and smad2/smad3b/smad3a.
thbs1b/130071834 [THBS1] inhibits ltbp1.
ltbp1 inhibits tgfb1b group (tgfb1b, tgfb1a, tgfb5, tgfb2, tgfb3).
tgfb1b group activates tgfbr2a/tgfbr2b/tgfbr2l.
tgfbr2a/tgfbr2b/tgfbr2l activates rhoaa group (rhoaa, rhoab, rhocb, rhoca, rhoac, 130072741 [RHOA]) and ppp2r1ba group (ppp2r1ba, ppp2r1bb, ppp2cab, ppp2caa, ppp2cb).
ppp2r1ba group activates rps6kb1b/rps6kb1a by dephosphorylation.
rhoaa group activates rock1.
dcn inhibits tgfb1b group.
ifng1 indirectly activates smad6b/smad6a.
smad6b/smad6a inhibits smad2/smad3b/smad3a and smad1/smad5/smad9.
smad6b/smad6a binds smurf2/smurf1.
smurf2/smurf1 inhibits the complex of tgfbr2a/tgfbr2b/tgfbr2l + tgfbr1a/tgfbr1b.
tnfa indirectly activates smad6b/smad6a.
bambia/bambib inhibits tgfbr1a/tgfbr1b.
tgfbr1a/tgfbr1b activates smad2/smad3b/smad3a by phosphorylation.
zfyve16/zfyve9b/zfyve9a dissociates from smad2/smad3b/smad3a.
The complex of smad10b group + smad2/smad3b/smad3a activates the complex of tfdp1a/tfdp1b + e2f5 + rbl1.
The complex of tfdp1a/tfdp1b + e2f5 + rbl1 represses expression of myca/mycb.
The complex of skp1 + cul1a/cul1b + rbx1 inhibits smad2/smad3b/smad3a.
skib/skia binds the complex of ncor1 + skila/skilb + hdac1 + sin3aa/sin3ab.
The complex of skib/skia + ncor1 + skila/skilb + hdac1 + sin3aa/sin3ab inhibits smad10b group.
fmodb inhibits tgfb1b group.
emp3b/emp3a binds tgfbr2a/tgfbr2b/tgfbr2l.
lrrc32/nrros activates tgfb1b group by binding.
tgif1/130072972 [TGIF2] inhibits smad2/smad3b/smad3a.
fsta/fstb inhibits inhbab group (inhbab, inhbaa, inhbb, 130077393 [INHBB]).
inhbab group activates acvr2ab group (acvr2ab, acvr2aa, acvr2ba, 130105573 [ACVR2B]).
inhbab group inhibits tgfb1b group and spaw/ndr2/ndr1.
spaw/ndr2/ndr1 activates acvr2ab group.
lft2/lft1 inhibits tgfb1b group and spaw/ndr2/ndr1.
bambia/bambib inhibits acvr1l/acvr1ba/acvr1bb.
acvr1l/acvr1ba/acvr1bb activates smad2/smad3b/smad3a by phosphorylation.
acvr1ba/acvr1bb/130086088 [ACVR1C] activates smad2/smad3b/smad3a by phosphorylation.
The complex of smad10b group + smad2/smad3b/smad3a induces expression of pitx2.

## Genes
skp1 (130077503): S-phase kinase-associated protein 1 [K03094]
tnfa (130087928): tumor necrosis factor a (TNF superfamily, member 2) [K03156]
cul1a (130087200): cullin-1a [K03347]
cul1b (130087641): cullin-1b [K03347]
ppp2r1ba (130086756): protein phosphatase 2, regulatory subunit A, beta a [K03456]
ppp2r1bb (130096714): serine/threonine-protein phosphatase 2A 65 kDa regulatory subunit A beta isoform [K03456]
rbx1 (130075990): E3 ubiquitin-protein ligase RBX1 [K03868; EC 2.3.2.32]
mapk1 (130088093): mitogen-activated protein kinase 1 [K04371; EC 2.7.11.24]
mapk3 (130090659): mitogen-activated protein kinase 3 [K04371; EC 2.7.11.24]
myca (130087718): transcriptional regulator Myc-A isoform X1 [K04377]
mycb (130101734): transcriptional regulator Myc-B [K04377]
ppp2cab (130077501): serine/threonine-protein phosphatase 2A catalytic subunit alpha isoform [K04382; EC 3.1.3.16]
ppp2caa (130095675): protein phosphatase 2 catalytic subunit alpha a [K04382; EC 3.1.3.16]
ppp2cb (130099760): serine/threonine-protein phosphatase 2A catalytic subunit beta isoform [K04382; EC 3.1.3.16]
tgfbr2a (130075527): TGF-beta receptor type-2 [K04388; EC 2.7.11.30]
tgfbr2b (130089558): TGF-beta receptor type-2 [K04388; EC 2.7.11.30]
tgfbr2l (130096628): TGF-beta receptor type-2 [K04388; EC 2.7.11.30]
ep300b (130075991): histone acetyltransferase p300 [K04498; EC 2.3.1.48]
ep300a (130088613): histone acetyltransferase p300 isoform X1 [K04498; EC 2.3.1.48]
crebbpb (130095059): CREB binding protein b isoform X1 [K04498; EC 2.3.1.48]
crebbpa (130103521): CREB-binding protein isoform X1 [K04498; EC 2.3.1.48]
smad2 (130076575): mothers against decapentaplegic homolog 2 [K04500]
smad10b (130069280): mothers against decapentaplegic homolog 4 [K04501]
smad4a (130075920): mothers against decapentaplegic homolog 4 [K04501]
smad10a (130087989): mothers against decapentaplegic homolog 4 [K04501]
smad4b (130088190): mothers against decapentaplegic homolog 4 [K04501]
130072741: Ras homolog gene family, member A [K04513]
rhoaa (130091644): rho-related GTP-binding protein RhoA-A [K04513]
rhoab (130094564): rho-related GTP-binding protein RhoA-B [K04513]
rhocb (130094565): rho-related GTP-binding protein RhoA-D [K04513]
rhoca (130104170): ras homolog family member Ca [K04513]
rhoac (130104215): rho-related GTP-binding protein RhoA-C [K04513]
rock1 (130099530): rho-associated protein kinase 1 [K04514; EC 2.7.11.39]
ncor1 (130103744): nuclear receptor co-repressor 1 [K04650]
chrd (130079600): chordin [K04657]
nog5 (130069856): noggin [K04658]
nog1 (130075809): noggin [K04658]
nog2 (130096991): noggin [K04658]
nog3 (130102840): noggin [K04658]
dcn (130071119): decorin [K04660]
fsta (130085029): follistatin-A isoform X1 [K04661]
fstb (130087144): follistatin b [K04661]
bmp4 (130076709): bone morphogenetic protein 4 [K04662]
bmp5 (130092333): bone morphogenetic protein 5 [K04663]
gdf5 (130104133): growth/differentiation factor 5 [K04664]
amh (130089187): muellerian-inhibiting factor [K04665]
spaw (130069100): southpaw [K04666]
ndr2 (130078387): nodal-related 2 [K04666]
ndr1 (130096543): nodal-related 1 [K04666]
inhbab (130070975): inhibin subunit beta Ab [K04667]
inhbaa (130103368): inhibin subunit beta Aa [K04667]
lft2 (130088833): lefty2 [K04668]
lft1 (130103222): lefty1 [K04668]
acvr2ab (130078533): activin receptor type-2A isoform X1 [K04670; EC 2.7.11.30]
acvr2aa (130085952): activin receptor type-2A isoform X1 [K04670; EC 2.7.11.30]
bmpr2b (130085759): bone morphogenetic protein receptor type-2 [K04671; EC 2.7.11.30]
bmpr2a (130101192): bone morphogenetic protein receptor type-2a isoform X1 [K04671; EC 2.7.11.30]
bmpr1ab (130088706): bone morphogenetic protein receptor, type IAb [K04673; EC 2.7.11.30]
bmpr1aa (130089135): bone morphogenetic protein receptor, type IAa isoform X1 [K04673; EC 2.7.11.30]
tgfbr1a (130070912): TGF-beta receptor type-1a [K04674; EC 2.7.11.30]
tgfbr1b (130103408): TGF-beta receptor type-1b [K04674; EC 2.7.11.30]
acvr1l (130086087): activin receptor type-1 isoform X1 [K04675; EC 2.7.11.30]
smad1 (130105677): mothers against decapentaplegic homolog 1 [K04676]
smad6b (130087844): mothers against decapentaplegic homolog 6 [K04677]
smad6a (130099600): mothers against decapentaplegic homolog 6 [K04677]
smurf2 (130075974): E3 ubiquitin-protein ligase SMURF2 isoform X1 [K04678; EC 2.3.2.26]
smurf1 (130095012): E3 ubiquitin-protein ligase SMURF1 isoform X1 [K04678; EC 2.3.2.26]
zfyve16 (130075899): MAD, mothers against decapentaplegic interacting protein [K04679]
zfyve9b (130086616): MAD, mothers against decapentaplegic interacting protein [K04679]
zfyve9a (130094465): MAD, mothers against decapentaplegic interacting protein [K04679]
id1 (130075949): DNA-binding protein inhibitor ID1 [K04680]
rbl1 (130104063): retinoblastoma-like protein 1 [K04681]
e2f5 (130101740): transcription factor E2F4/5 [K04682]
tfdp1a (130069236): transcription factor Dp-1 [K04683]
tfdp1b (130082225): transcription factor Dp-1 [K04683]
sp1 (130086272): transcription factor Sp1 isoform X1 [K04684]
pitx2 (130095156): paired-like homeodomain transcription factor 2 [K04686]
ifng1 (130078769): interferon gamma 1 isoform X1 [K04687]
rps6kb1b (130077801): ribosomal protein S6 kinase beta-1 [K04688; EC 2.7.11.1]
rps6kb1a (130082774): ribosomal protein S6 kinase beta-1 isoform X1 [K04688; EC 2.7.11.1]
hdac1 (130106538): histone deacetylase 1/2 [K06067; EC 3.5.1.98]
tfr1b (130083984): transferrin receptor 1b [K06503]
tfr1a (130097979): transferrin receptor 1a [K06503]
neo1a (130069347): neogenin [K06766]
neo1b (130106435): neogenin [K06766]
130077531: fibrillin 1 [K06825]
rgmb (130072430): RGM domain family member B [K06847]
fmodb (130081813): fibromodulin [K08121]
bambia (130088670): BMP and activin membrane-bound inhibitor [K10162]
bambib (130097793): BMP and activin membrane-bound inhibitor [K10162]
sin3aa (130073709): paired amphipathic helix protein Sin3a [K11644]
sin3ab (130077173): paired amphipathic helix protein Sin3a [K11644]
tgfb1b (130096464): transforming growth factor beta-1 proprotein [K13375]
tgfb1a (130104467): transforming growth factor, beta 1a [K13375]
tgfb5 (130084737): transforming growth factor beta-2 proprotein [K13376]
tgfb2 (130096578): transforming growth factor beta-2 proprotein [K13376]
tgfb3 (130077528): transforming growth factor beta-3 proprotein [K13377]
acvr1ba (130073555): activin A receptor type 1Ba isoform X1 [K13567; EC 2.7.11.30]
acvr1bb (130100574): activin receptor type-1B [K13567; EC 2.7.11.30]
130086088: activin receptor type-1C [K13568; EC 2.7.11.30]
bmpr1ba (130088188): bone morphogenetic protein receptor type-1B [K13578; EC 2.7.11.30]
acvr2ba (130096932): activin receptor type-2B [K13596; EC 2.7.11.30]
130105573: activin receptor type-2B [K13596; EC 2.7.11.30]
bmp6 (130084407): bone morphogenetic protein 6 [K16620]
bmp7b (130073004): bone morphogenetic protein 7b [K16621]
bmp7a (130100917): bone morphogenetic protein 7a [K16621]
bmp8a (130089982): bone morphogenetic protein 8A [K16622]
smad5 (130084859): mothers against decapentaplegic homolog 5 [K16790]
smad9 (130074094): mothers against decapentaplegic homolog 9 [K16791]
130071834: thrombospondin 1 [K16857]
thbs1b (130075459): thrombospondin 1 [K16857]
id2b (130075503): DNA-binding protein inhibitor ID2 [K17693]
id2a (130080292): DNA-binding protein inhibitor ID2 [K17693]
id3 (130069882): DNA-binding protein inhibitor ID3 [K17694]
130071254: DNA-binding protein inhibitor ID4 [K17695]
id4 (130077545): DNA-binding protein inhibitor ID4 [K17695]
skila (130071619): Ski-like protein [K18499]
skilb (130083998): Ski-like protein [K18499]
tgif1 (130087706): homeobox protein TGIF1 [K19383]
lemd3 (130089893): inner nuclear membrane protein Man1 [K19410]
130072972: homeobox protein TGIF2 [K19553]
nbl1 (130072727): neuroblastoma suppressor of tumorigenicity 1 [K19558]
ltbp1 (130097427): latent transforming growth factor beta binding protein 1 [K19559]
gdf6b (130085104): growth/differentiation factor 6-B [K20012]
gdf6a (130089482): growth/differentiation factor 6-A [K20012]
gdf7 (130100778): growth/differentiation factor 6-A [K20013]
bmp16 (130070009): bone morphogenetic protein 16 [K21283]
130071356: bone morphogenetic protein 2-B-like [K21283]
bmp2a (130075788): bone morphogenetic protein 2 [K21283]
bmp2b (130103229): bone morphogenetic protein 2b [K21283]
admp (130105612): anti-dorsalizing morphogenic protein [K21283]
130077393: inhibin beta B chain [K22687]
inhbb (130078726): inhibin beta B chain [K22687]
rgma (130088661): repulsive guidance molecule A [K23096]
rgmd (130089210): repulsive guidance molecule A [K23096]
hjv (130100635): hemojuvelin [K23100]
hamp (130077398): hepcidin [K23106]
grem2a (130070650): gremlin [K23318]
grem1a (130075463): gremlin [K23318]
grem1b (130078680): gremlin [K23318]
grem2b (130079449): gremlin [K23318]
130078440: thrombospondin type-1 domain-containing protein 4 [K23377]
adamtsl7 (130089547): thrombospondin type-1 domain-containing protein 4 [K23377]
smad3b (130087891): mothers against decapentaplegic homolog 3 [K23605]
smad3a (130099612): mothers against decapentaplegic homolog 3 [K23605]
tfr2 (130069419): transferrin receptor protein 2 isoform X1 [K23910]
emp3b (130081701): epithelial membrane protein 3 [K26257]
emp3a (130088516): epithelial membrane protein 3 [K26257]
lrrc32 (130073542): transforming growth factor beta activator LRRC32 [K26316]
nrros (130084035): transforming growth factor beta activator LRRC33 [K26317]
skib (130085602): Ski oncogene [K26503]
skia (130091716): Ski oncogene [K26503]
130071268: transmembrane protein 53 [K28359]
tmem53 (130074032): transmembrane protein 53 [K28359]
si:dkey-5i3.5 (130085417): transmembrane protein 53 [K28359]
